Clusters of the STRING functional association network
Organism: Bradyrhizobium elkanii

Mostly uncharacterized, incl. Invasion associated locus B (IalB) protein, and Protein of unknown function DUF2865: KIU51992.1, KIU51081.1, KIU50861.1, KIU49166.1, KIU48851.1, KIU48368.1, KIU46715.1, KIU46935.1, KIU46359.1, KIU45272.1, KIU45273.1, KIU44889.1, KIU44079.1, KIU44081.1, KIU43074.1, KIU43599.1, KIU43623.1
Mixed, incl. Invasion associated locus B (IalB) protein, and Outer membrane protein beta-barrel domain: KIU50861.1, KIU49166.1, KIU48368.1, KIU46715.1, KIU46935.1, KIU43623.1
Mixed, incl. Protein of unknown function DUF2865, and SGNH hydrolase superfamily: KIU51992.1, KIU51081.1, KIU45272.1, KIU45273.1, KIU43599.1
Mixed, incl. Porin subfamily, and AsmA family: KIU51286.1, KIU51045.1, KIU50364.1, KIU49163.1, KIU49178.1, KIU49009.1, KIU48592.1, KIU48067.1, KIU48102.1, KIU47709.1, KIU45265.1, KIU43962.1, KIU44230.1, KIU43043.1, KIU43291.1
Mixed, incl. Porin subfamily, and AsmA family: KIU51286.1, KIU51045.1, KIU50364.1, KIU49163.1, KIU49178.1, KIU48592.1, KIU47709.1, KIU45265.1, KIU43962.1, KIU44230.1
Mixed, incl. AsmA family, and Porin, alpha proteobacteria type: KIU51286.1, KIU51045.1, KIU48592.1, KIU47709.1, KIU43962.1
Mixed, incl. Viral process, and Porin subfamily: KIU50364.1, KIU49163.1, KIU49178.1, KIU45265.1, KIU44230.1
Phasin, and Protein of unknown function DUF2865: KIU52835.1, KIU52351.1, KIU50171.1, KIU50132.1, KIU45808.1
Structural constituent of ribosome: rpsU, rpmB, rplU, rpmA, rpmE, rplT, rpmI, rplK, rplA, rplJ, rplL, rpsL, rpsG, fusA, tuf, rplC, rplD, rplW, rplB, rpsS, rplV, rpsC, rplP, rpmC, rpsQ, rplN, rplX, rplE, rpsN, rpsH, rplF, rplR, rpsE, rpmD, rplO, secY, rpsM, rplQ, rpsT, infB, rplS, rpmF, rplY, rpmJ, rpmH, efp, infA, rpmG, rplI, rpsR, rpsF, tuf-2, KIU44935.1, tsf, rpsB, rplM, smpB
Biological process involved in interaction with host, and Cilium: KIU50913.1, KIU47778.1, KIU44018.1, fliJ, KIU43076.1
Mixed, incl. Beta-lactamase activity, and NUDIX domain: KIU51074.1, KIU49451.1, KIU49310.1, KIU44972.1, KIU44973.1, KIU43109.1
Structural constituent of ribosome: rpsU, rpmB, rplU, rpmA, rpmE, rplT, rpmI, rplK, rplA, rplJ, rplL, rpsL, rpsG, fusA, tuf, rplC, rplD, rplW, rplB, rpsS, rplV, rpsC, rplP, rpmC, rpsQ, rplN, rplX, rplE, rpsN, rpsH, rplF, rplR, rpsE, rpmD, rplO, secY, rpsM, rplQ, rpsT, infB, rplS, rpmF, rplY, rpmJ, rpmH, infA, rpmG, rplI, rpsR, rpsF, rpsB, rplM
Mostly uncharacterized, incl. AsmA family, and Chorismate mutase domain superfamily: KIU52475.1, KIU52358.1, KIU51453.1, KIU47978.1, KIU47999.1, KIU47133.1, KIU47324.1, KIU46505.1, KIU46425.1, KIU45910.1, KIU45966.1, KIU45981.1, KIU45259.1, KIU44588.1, KIU45030.1, KIU44273.1, KIU43445.1
Mostly uncharacterized, incl. AsmA family, and Chorismate mutase domain superfamily: KIU52475.1, KIU52358.1, KIU51453.1, KIU47978.1, KIU47133.1, KIU47324.1, KIU46505.1, KIU45966.1, KIU45259.1, KIU44273.1, KIU43445.1
rRNA-binding: rplK, rplA, rplJ, rpsL, rpsG, rplC, rplD, rplW, rplB, rpsS, rplV, rpsC, rplP, rpmC, rpsQ, rplN, rplX, rplE, rpsN, rpsH, rplF, rplR, rpsE, rpmD, rplO, secY, rpsM, infA, rplM
Mixed, incl. AsmA family, and Chorismate mutase domain superfamily: KIU52358.1, KIU47978.1, KIU47324.1, KIU46505.1, KIU43445.1
rRNA-binding: rplK, rplA, rplJ, rplC, rplW, rplB, rplV, rpsC, rplP, rpmC, rplN, rplX, rplE, rpsH, rplF, rplR, rpsE, rpmD, rplO, secY, rplM
Mixed, incl. Autotransporter beta-domain superfamily, and OmpA-like transmembrane domain: KIU47999.1, KIU46425.1, KIU45910.1, KIU45981.1, KIU44588.1, KIU45030.1
Large ribosomal subunit, and rRNA-binding: rplJ, rplC, rplW, rplB, rplV, rpsC, rplP, rpmC, rplN, rplX, rpsH, rplF, rplR, rpmD, rplO, rplM
Mixed, incl. Cytokinesis, and Domain of unknown function DUF218: KIU51013.1, KIU51014.1, ftsE, KIU47942.1, KIU47283.1, zapA, KIU45893.1, KIU45261.1, KIU42884.1, KIU43442.1
Large ribosomal subunit, and KOW (Kyprides, Ouzounis, Woese) motif.: rplJ, rplC, rplW, rplV, rpmC, rplX, rplR, rpmD, rplO, rplM
Mixed, incl. Domain of unknown function DUF218, and Biosynthesis of enediyne antibiotics: KIU51013.1, KIU51014.1, ftsE, KIU45893.1, KIU42884.1
Mixed, incl. Division septum assembly, and Zinc ion binding: KIU47942.1, KIU47283.1, zapA, KIU45261.1, KIU43442.1
Mostly uncharacterized, incl. Glycosyltransferase RgtA/B/C/D-like, and TRAP transporter solute receptor, TAXI family: KIU52225.1, KIU51960.1, KIU51452.1, KIU50917.1, KIU50166.1, KIU49787.1, KIU49452.1, KIU49559.1, KIU49560.1, KIU49314.1, KIU48605.1, KIU47996.1, KIU47566.1, KIU47626.1, KIU47730.1, KIU47731.1, KIU47307.1, KIU46724.1, KIU46936.1, KIU46820.1, KIU46821.1, KIU46822.1, KIU46945.1, KIU46260.1, KIU45751.1, KIU45192.1, KIU45249.1, KIU45351.1, KIU44625.1, KIU44044.1, KIU44050.1, KIU44299.1, KIU43044.1, KIU43111.1, KIU43397.1
Mostly uncharacterized, incl. Glycosyltransferase RgtA/B/C/D-like, and TRAP transporter solute receptor, TAXI family: KIU52225.1, KIU51960.1, KIU51452.1, KIU50917.1, KIU50166.1, KIU49452.1, KIU49559.1, KIU49560.1, KIU49314.1, KIU48605.1, KIU47996.1, KIU47566.1, KIU47626.1, KIU47730.1, KIU47731.1, KIU47307.1, KIU46724.1, KIU46936.1, KIU46260.1, KIU45751.1, KIU45192.1, KIU45249.1, KIU45351.1, KIU44625.1, KIU44044.1, KIU44050.1, KIU44299.1, KIU43044.1, KIU43111.1, KIU43397.1
Mostly uncharacterized, incl. Glycosyltransferase RgtA/B/C/D-like, and TRAP transporter solute receptor, TAXI family: KIU51960.1, KIU51452.1, KIU50917.1, KIU50166.1, KIU49452.1, KIU49314.1, KIU48605.1, KIU47996.1, KIU47566.1, KIU47626.1, KIU47307.1, KIU46724.1, KIU46936.1, KIU46260.1, KIU45751.1, KIU45192.1, KIU45249.1, KIU44625.1, KIU44050.1, KIU44299.1, KIU43044.1, KIU43111.1, KIU43397.1
Mixed, incl. Glycosyltransferase RgtA/B/C/D-like, and Membrane transport protein MMPL domain: KIU51452.1, KIU50917.1, KIU50166.1, KIU49452.1, KIU49314.1, KIU48605.1, KIU46724.1, KIU46936.1, KIU46260.1, KIU45192.1, KIU45249.1, KIU44625.1, KIU44299.1, KIU43044.1, KIU43397.1
Mixed, incl. Sister chromatid cohesion, and Glycosyltransferase RgtA/B/C/D-like: KIU50917.1, KIU49452.1, KIU46724.1, KIU45249.1, KIU44625.1, KIU44299.1, KIU43397.1
Mixed, incl. Acyltransferase 3 domain, and Phosphodiesterase I activity: KIU51960.1, KIU47996.1, KIU47566.1, KIU45751.1, KIU44050.1
Mixed, incl. Ion channel, and Putative Flp pilus-assembly TadE/G-like: KIU49787.1, KIU46820.1, KIU46821.1, KIU46822.1, KIU46945.1
Mixed, incl. Extensin-like, C-terminal, and Membrane transport protein: KIU49306.1, KIU48366.1, hspQ, KIU46423.1, KIU45830.1, KIU44036.1, KIU44091.1, KIU43574.1, KIU43310.1, KIU43311.1, KIU43312.1
Mixed, incl. Extensin-like, C-terminal, and Mannose type O-glycan biosynthesis: KIU49306.1, KIU46423.1, KIU45830.1, KIU44036.1, KIU44091.1, KIU43574.1
Mixed, incl. Regulation of cell killing, and Flp/Fap pilin component: KIU51442.1, KIU51016.1, KIU50438.1, KIU49823.1, KIU49450.1, KIU48853.1, KIU48249.1, KIU47659.1, KIU47663.1, fliX, KIU47685.1, KIU47690.1, KIU46922.1, KIU46674.1, KIU46675.1, KIU46677.1, ctpB, ctpC_2, KIU46924.1, ctpE, ctpF_2, ctpG, KIU46683.1, ctpI, KIU46685.1, KIU46501.1, KIU46393.1, KIU46394.1, KIU45795.1, KIU45809.1, KIU45236.1, KIU45269.1, KIU45282.1, KIU45335.1, KIU43937.1, pilA2, KIU42853.1, KIU42854.1, KIU43536.1, ctpF_1, KIU43538.1, KIU43546.1, KIU43103.1, KIU43390.1, KIU43391.1, KIU43392.1, KIU43393.1, KIU43441.1
Mixed, incl. Regulation of cell killing, and Pilus formation protein, N-terminal: KIU46922.1, KIU46674.1, KIU46675.1, KIU46677.1, ctpB, ctpC_2, KIU46924.1, ctpE, ctpF_2, ctpG, KIU46683.1, ctpI, KIU46685.1, KIU46501.1, KIU46393.1, KIU46394.1, KIU45809.1, pilA2, KIU42853.1, KIU42854.1, KIU43536.1, ctpF_1
Mixed, incl. Pilus formation protein, N-terminal, and Pilus biogenesis CpaD: KIU46922.1, KIU46674.1, KIU46675.1, KIU46677.1, ctpB, ctpC_2, KIU46924.1, ctpE, ctpF_2, ctpG, KIU46683.1, ctpI, KIU46685.1, KIU42853.1, KIU42854.1, KIU43536.1, ctpF_1
Mixed, incl. TadE-like, and Pilus formation protein, N-terminal: KIU46922.1, KIU46674.1, KIU46675.1, KIU46677.1, ctpB, ctpC_2, KIU46924.1, ctpE, ctpF_2, ctpG, KIU46683.1, ctpI
Type II secretion system protein GspF domain, and BON domain: ctpC_2, KIU46924.1, ctpF_2, KIU46683.1, ctpI
Mixed, incl. BON domain, and Pilus biogenesis CpaD: KIU46685.1, KIU42853.1, KIU42854.1, KIU43536.1, ctpF_1
Mixed, incl. Protein of unknown function DUF2336, and HPT domain superfamily: KIU51442.1, KIU51016.1, KIU50438.1, KIU48249.1, KIU47659.1, KIU47663.1, fliX, KIU47685.1, KIU47690.1, KIU45236.1, KIU45269.1, KIU45335.1, KIU43937.1, KIU43390.1, KIU43391.1, KIU43392.1, KIU43393.1, KIU43441.1
Mixed, incl. Protein of unknown function DUF2336, and Zinc finger/thioredoxin putative: KIU51016.1, KIU50438.1, KIU47659.1, KIU47663.1, fliX, KIU47685.1, KIU47690.1, KIU45236.1, KIU45269.1, KIU45335.1, KIU43441.1
